Clusters of the STRING functional association network
Organism: Coniella lustricola
Each line gives the genes, then the name.

A0A2T2ZWH1 (Uncharacterized protein); A0A2T2ZX17 (Uncharacterized protein); A0A2T2ZZH6 (Rieske domain-containing protein); A0A2T3A9P4 (Uncharacterized protein); A0A2T3AHE1 (Uncharacterized protein) -> Mixed, incl. Non-membrane spanning protein tyrosine kinase activity, and Structural constituent of cell wall
A0A2T2ZRQ0 (Uncharacterized protein); A0A2T2ZS71 (Fe-S_biosyn domain-containing protein); A0A2T2ZT79 (Lipoyl synthase, mitochondrial); A0A2T2ZU59 (Delta-aminolevulinic acid dehydratase); A0A2T2ZUQ6 (Pyridoxal phosphate-dependent transferase); cnxH (Molybdopterin synthase catalytic subunit); A0A2T2ZV75 (Monothiol glutaredoxin-4); A0A2T2ZVB4 (FeS_assembly_P domain-containing protein); A0A2T2ZX92 (Alcohol dehydrogenase superfamily, zinc-containing protein); A0A2T2ZYY4 (Bola domain-containing protein); A0A2T2ZZE0 (Uncharacterized protein); A0A2T3A0A9 (P-loop containing nucleoside triphosphate hydrolase protein); A0A2T3A0K9 (Uncharacterized protein); A0A2T3A0Q2 (Molybdopterin molybdenumtransferase); A0A2T3A104 (Iron-sulfur cluster biosynthesis protein-like protein Isd11); A0A2T3A128 (Zn(2)-C6 fungal-type domain-containing protein); CFD1 (Cytosolic Fe-S cluster assembly factor CFD1); A0A2T3A210 (Yae1_N domain-containing protein); A0A2T3A2L0 (Uroporphyrinogen decarboxylase); A0A2T3A3K6 (Nfu_N domain-containing protein); A0A2T3A3T0 (HSCB C-terminal oligomerization domain-domain-containing protein); A0A2T3A3X8 (Uncharacterized protein); A0A2T3A3Y9 (Uncharacterized protein); A0A2T3A464 (Uncharacterized protein); CIA1 (Probable cytosolic iron-sulfur protein assembly protein 1); A0A2T3A5P3 (Fungal_trans domain-containing protein); A0A2T3A5W3 (Uncharacterized protein); A0A2T3A6E8 (Fe-S_biosyn domain-containing protein); A0A2T3A6J5 (Uncharacterized protein); A0A2T3A7Y4 (Tetrapyrrole biosynthesis, uroporphyrinogen III synthase); A0A2T3A8B5 (Coproporphyrinogen III oxidase); A0A2T3A8N6 (Porphobilinogen deaminase); A0A2T3A984 (Uncharacterized protein); A0A2T3AAS0 (Dos2-interacting transcription regulator of RNA-Pol-II-domain-containi); A0A2T3AAV8 (Cysteine desulfurase); A0A2T3AAZ3 (Cysteine desulfurase-like protein); A0A2T3AB23 (Iron-sulfur cluster assembly protein); A0A2T3ABJ2 (Amino_oxidase domain-containing protein); A0A2T3ABU3 (Ferrochelatase); A0A2T3ACA1 (HAD-like domain-containing protein); A0A2T3AE91 (Putative_PNPOx domain-containing protein); A0A2T3AE95 (Tetrapyrrole methylase); A0A2T3AFT8 (Thioredoxin-like protein); A0A2T3AG34 (N2227-like protein-domain-containing protein); hxB (Molybdenum cofactor sulfurase); A0A2T3AH10 (Iron hydrogenase); A0A2T3AH97 (Yae1_N domain-containing protein); DRE2 (Fe-S cluster assembly protein DRE2); A0A2T3AHQ9 (Bola-like protein); A0A2T3AJW3 (Bola protein); cprA (NADPH--cytochrome P450 reductase); NBP35 (Cytosolic Fe-S cluster assembly factor NBP35); A0A2T3ALD6 (BPL/LPL catalytic domain-containing protein); A0A2T3ALJ1 (ThiF domain-containing protein); A0A2T3ALS5 (BPL/LPL catalytic domain-containing protein); A0A2T3AM93 (Nucleotide-binding protein 1); A0A2T3AMU4 (Elp3 domain-containing protein); A0A2T3ANQ3 (Pyridoxal phosphate-dependent transferase); A0A2T3ANR7 (Fungal_trans domain-containing protein); A0A2T3ANU7 (MOSC_N domain-containing protein) -> Mixed, incl. Iron-sulfur cluster assembly, and Heme metabolic process
A0A2T2ZRQ0 (Uncharacterized protein); A0A2T2ZS71 (Fe-S_biosyn domain-containing protein); A0A2T2ZU59 (Delta-aminolevulinic acid dehydratase); A0A2T2ZUQ6 (Pyridoxal phosphate-dependent transferase); cnxH (Molybdopterin synthase catalytic subunit); A0A2T2ZV75 (Monothiol glutaredoxin-4); A0A2T2ZVB4 (FeS_assembly_P domain-containing protein); A0A2T2ZYY4 (Bola domain-containing protein); A0A2T2ZZE0 (Uncharacterized protein); A0A2T3A0A9 (P-loop containing nucleoside triphosphate hydrolase protein); A0A2T3A0K9 (Uncharacterized protein); A0A2T3A0Q2 (Molybdopterin molybdenumtransferase); A0A2T3A104 (Iron-sulfur cluster biosynthesis protein-like protein Isd11); A0A2T3A128 (Zn(2)-C6 fungal-type domain-containing protein); CFD1 (Cytosolic Fe-S cluster assembly factor CFD1); A0A2T3A210 (Yae1_N domain-containing protein); A0A2T3A2L0 (Uroporphyrinogen decarboxylase); A0A2T3A3K6 (Nfu_N domain-containing protein); A0A2T3A3T0 (HSCB C-terminal oligomerization domain-domain-containing protein); A0A2T3A3X8 (Uncharacterized protein); A0A2T3A3Y9 (Uncharacterized protein); A0A2T3A464 (Uncharacterized protein); CIA1 (Probable cytosolic iron-sulfur protein assembly protein 1); A0A2T3A5P3 (Fungal_trans domain-containing protein); A0A2T3A6E8 (Fe-S_biosyn domain-containing protein); A0A2T3A6J5 (Uncharacterized protein); A0A2T3A7Y4 (Tetrapyrrole biosynthesis, uroporphyrinogen III synthase); A0A2T3A8B5 (Coproporphyrinogen III oxidase); A0A2T3A8N6 (Porphobilinogen deaminase); A0A2T3A984 (Uncharacterized protein); A0A2T3AAS0 (Dos2-interacting transcription regulator of RNA-Pol-II-domain-containi); A0A2T3AAV8 (Cysteine desulfurase); A0A2T3AAZ3 (Cysteine desulfurase-like protein); A0A2T3AB23 (Iron-sulfur cluster assembly protein); A0A2T3ABJ2 (Amino_oxidase domain-containing protein); A0A2T3ABU3 (Ferrochelatase); A0A2T3ACA1 (HAD-like domain-containing protein); A0A2T3AE95 (Tetrapyrrole methylase); A0A2T3AFT8 (Thioredoxin-like protein); A0A2T3AG34 (N2227-like protein-domain-containing protein); hxB (Molybdenum cofactor sulfurase); A0A2T3AH10 (Iron hydrogenase); A0A2T3AH97 (Yae1_N domain-containing protein); DRE2 (Fe-S cluster assembly protein DRE2); A0A2T3AHQ9 (Bola-like protein); A0A2T3AJW3 (Bola protein); cprA (NADPH--cytochrome P450 reductase); NBP35 (Cytosolic Fe-S cluster assembly factor NBP35); A0A2T3ALJ1 (ThiF domain-containing protein); A0A2T3AM93 (Nucleotide-binding protein 1); A0A2T3AMU4 (Elp3 domain-containing protein); A0A2T3ANQ3 (Pyridoxal phosphate-dependent transferase); A0A2T3ANR7 (Fungal_trans domain-containing protein); A0A2T3ANU7 (MOSC_N domain-containing protein) -> Iron-sulfur cluster assembly, and Heme metabolic process
A0A2T2ZS71 (Fe-S_biosyn domain-containing protein); A0A2T2ZUQ6 (Pyridoxal phosphate-dependent transferase); cnxH (Molybdopterin synthase catalytic subunit); A0A2T2ZV75 (Monothiol glutaredoxin-4); A0A2T2ZVB4 (FeS_assembly_P domain-containing protein); A0A2T2ZYY4 (Bola domain-containing protein); A0A2T2ZZE0 (Uncharacterized protein); A0A2T3A0A9 (P-loop containing nucleoside triphosphate hydrolase protein); A0A2T3A0K9 (Uncharacterized protein); A0A2T3A0Q2 (Molybdopterin molybdenumtransferase); A0A2T3A104 (Iron-sulfur cluster biosynthesis protein-like protein Isd11); A0A2T3A128 (Zn(2)-C6 fungal-type domain-containing protein); CFD1 (Cytosolic Fe-S cluster assembly factor CFD1); A0A2T3A210 (Yae1_N domain-containing protein); A0A2T3A3K6 (Nfu_N domain-containing protein); A0A2T3A3T0 (HSCB C-terminal oligomerization domain-domain-containing protein); A0A2T3A3X8 (Uncharacterized protein); CIA1 (Probable cytosolic iron-sulfur protein assembly protein 1); A0A2T3A5P3 (Fungal_trans domain-containing protein); A0A2T3A6E8 (Fe-S_biosyn domain-containing protein); A0A2T3A6J5 (Uncharacterized protein); A0A2T3A984 (Uncharacterized protein); A0A2T3AAS0 (Dos2-interacting transcription regulator of RNA-Pol-II-domain-containi); A0A2T3AAV8 (Cysteine desulfurase); A0A2T3AAZ3 (Cysteine desulfurase-like protein); A0A2T3AB23 (Iron-sulfur cluster assembly protein); A0A2T3ACA1 (HAD-like domain-containing protein); A0A2T3AFT8 (Thioredoxin-like protein); A0A2T3AG34 (N2227-like protein-domain-containing protein); hxB (Molybdenum cofactor sulfurase); A0A2T3AH10 (Iron hydrogenase); A0A2T3AH97 (Yae1_N domain-containing protein); DRE2 (Fe-S cluster assembly protein DRE2); A0A2T3AHQ9 (Bola-like protein); A0A2T3AJW3 (Bola protein); NBP35 (Cytosolic Fe-S cluster assembly factor NBP35); A0A2T3ALJ1 (ThiF domain-containing protein); A0A2T3AM93 (Nucleotide-binding protein 1); A0A2T3AMU4 (Elp3 domain-containing protein); A0A2T3ANQ3 (Pyridoxal phosphate-dependent transferase); A0A2T3ANR7 (Fungal_trans domain-containing protein); A0A2T3ANU7 (MOSC_N domain-containing protein) -> Iron-sulfur cluster assembly, and Molybdenum cofactor biosynthesis
A0A2T2ZS71 (Fe-S_biosyn domain-containing protein); A0A2T2ZV75 (Monothiol glutaredoxin-4); A0A2T2ZVB4 (FeS_assembly_P domain-containing protein); A0A2T2ZYY4 (Bola domain-containing protein); A0A2T2ZZE0 (Uncharacterized protein); A0A2T3A0A9 (P-loop containing nucleoside triphosphate hydrolase protein); A0A2T3A0K9 (Uncharacterized protein); A0A2T3A104 (Iron-sulfur cluster biosynthesis protein-like protein Isd11); A0A2T3A128 (Zn(2)-C6 fungal-type domain-containing protein); CFD1 (Cytosolic Fe-S cluster assembly factor CFD1); A0A2T3A210 (Yae1_N domain-containing protein); A0A2T3A3K6 (Nfu_N domain-containing protein); A0A2T3A3T0 (HSCB C-terminal oligomerization domain-domain-containing protein); A0A2T3A3X8 (Uncharacterized protein); CIA1 (Probable cytosolic iron-sulfur protein assembly protein 1); A0A2T3A5P3 (Fungal_trans domain-containing protein); A0A2T3A6E8 (Fe-S_biosyn domain-containing protein); A0A2T3A6J5 (Uncharacterized protein); A0A2T3A984 (Uncharacterized protein); A0A2T3AAS0 (Dos2-interacting transcription regulator of RNA-Pol-II-domain-containi); A0A2T3AAV8 (Cysteine desulfurase); A0A2T3AAZ3 (Cysteine desulfurase-like protein); A0A2T3AB23 (Iron-sulfur cluster assembly protein); A0A2T3ACA1 (HAD-like domain-containing protein); A0A2T3AFT8 (Thioredoxin-like protein); A0A2T3AG34 (N2227-like protein-domain-containing protein); A0A2T3AH10 (Iron hydrogenase); A0A2T3AH97 (Yae1_N domain-containing protein); DRE2 (Fe-S cluster assembly protein DRE2); A0A2T3AHQ9 (Bola-like protein); A0A2T3AJW3 (Bola protein); NBP35 (Cytosolic Fe-S cluster assembly factor NBP35); A0A2T3AM93 (Nucleotide-binding protein 1); A0A2T3ANQ3 (Pyridoxal phosphate-dependent transferase); A0A2T3ANR7 (Fungal_trans domain-containing protein) -> Iron-sulfur cluster assembly, and Protein maturation by iron-sulfur cluster transfer
A0A2T2ZS71 (Fe-S_biosyn domain-containing protein); A0A2T2ZV75 (Monothiol glutaredoxin-4); A0A2T2ZYY4 (Bola domain-containing protein); A0A2T2ZZE0 (Uncharacterized protein); A0A2T3A0K9 (Uncharacterized protein); A0A2T3A104 (Iron-sulfur cluster biosynthesis protein-like protein Isd11); A0A2T3A128 (Zn(2)-C6 fungal-type domain-containing protein); A0A2T3A3K6 (Nfu_N domain-containing protein); A0A2T3A3T0 (HSCB C-terminal oligomerization domain-domain-containing protein); A0A2T3A3X8 (Uncharacterized protein); A0A2T3A5P3 (Fungal_trans domain-containing protein); A0A2T3A6E8 (Fe-S_biosyn domain-containing protein); A0A2T3A6J5 (Uncharacterized protein); A0A2T3A984 (Uncharacterized protein); A0A2T3AAV8 (Cysteine desulfurase); A0A2T3AAZ3 (Cysteine desulfurase-like protein); A0A2T3AB23 (Iron-sulfur cluster assembly protein); A0A2T3ACA1 (HAD-like domain-containing protein); A0A2T3AFT8 (Thioredoxin-like protein); DRE2 (Fe-S cluster assembly protein DRE2); A0A2T3AHQ9 (Bola-like protein); A0A2T3AJW3 (Bola protein); A0A2T3ANQ3 (Pyridoxal phosphate-dependent transferase); A0A2T3ANR7 (Fungal_trans domain-containing protein) -> Iron-sulfur cluster assembly, and BolA protein
A0A2T2ZS71 (Fe-S_biosyn domain-containing protein); A0A2T2ZZE0 (Uncharacterized protein); A0A2T3A104 (Iron-sulfur cluster biosynthesis protein-like protein Isd11); A0A2T3A128 (Zn(2)-C6 fungal-type domain-containing protein); A0A2T3A3K6 (Nfu_N domain-containing protein); A0A2T3A3T0 (HSCB C-terminal oligomerization domain-domain-containing protein); A0A2T3A5P3 (Fungal_trans domain-containing protein); A0A2T3A6E8 (Fe-S_biosyn domain-containing protein); A0A2T3A6J5 (Uncharacterized protein); A0A2T3A984 (Uncharacterized protein); A0A2T3AAV8 (Cysteine desulfurase); A0A2T3AAZ3 (Cysteine desulfurase-like protein); A0A2T3AB23 (Iron-sulfur cluster assembly protein); A0A2T3ACA1 (HAD-like domain-containing protein); A0A2T3ANQ3 (Pyridoxal phosphate-dependent transferase); A0A2T3ANR7 (Fungal_trans domain-containing protein) -> Mitochondrial iron-sulfur cluster biogenesis, and Aminotransferase class V domain
A0A2T2ZZE0 (Uncharacterized protein); A0A2T3A104 (Iron-sulfur cluster biosynthesis protein-like protein Isd11); A0A2T3A128 (Zn(2)-C6 fungal-type domain-containing protein); A0A2T3AAZ3 (Cysteine desulfurase-like protein); A0A2T3AB23 (Iron-sulfur cluster assembly protein) -> Mitochondrial iron-sulfur cluster biogenesis
A0A2T2ZS71 (Fe-S_biosyn domain-containing protein); A0A2T3A3T0 (HSCB C-terminal oligomerization domain-domain-containing protein); A0A2T3A6E8 (Fe-S_biosyn domain-containing protein); A0A2T3A984 (Uncharacterized protein); A0A2T3ANQ3 (Pyridoxal phosphate-dependent transferase) -> FeS cluster biogenesis, and [2Fe-2S] cluster assembly
A0A2T2ZV75 (Monothiol glutaredoxin-4); A0A2T2ZYY4 (Bola domain-containing protein); A0A2T3AFT8 (Thioredoxin-like protein); A0A2T3AHQ9 (Bola-like protein); A0A2T3AJW3 (Bola protein) -> BolA protein, and Glutaredoxin, PICOT-like
A0A2T2ZVB4 (FeS_assembly_P domain-containing protein); A0A2T3A0A9 (P-loop containing nucleoside triphosphate hydrolase protein); CFD1 (Cytosolic Fe-S cluster assembly factor CFD1); CIA1 (Probable cytosolic iron-sulfur protein assembly protein 1); A0A2T3AAS0 (Dos2-interacting transcription regulator of RNA-Pol-II-domain-containi); A0A2T3AH10 (Iron hydrogenase); A0A2T3AM93 (Nucleotide-binding protein 1) -> CIA complex, and Mrp/NBP35 ATP-binding protein
A0A2T2ZUQ6 (Pyridoxal phosphate-dependent transferase); cnxH (Molybdopterin synthase catalytic subunit); A0A2T3A0Q2 (Molybdopterin molybdenumtransferase); hxB (Molybdenum cofactor sulfurase); A0A2T3AMU4 (Elp3 domain-containing protein) -> Molybdenum cofactor biosynthesis
A0A2T2ZRQ0 (Uncharacterized protein); A0A2T2ZU59 (Delta-aminolevulinic acid dehydratase); A0A2T3A2L0 (Uroporphyrinogen decarboxylase); A0A2T3A3Y9 (Uncharacterized protein); A0A2T3A464 (Uncharacterized protein); A0A2T3A7Y4 (Tetrapyrrole biosynthesis, uroporphyrinogen III synthase); A0A2T3A8B5 (Coproporphyrinogen III oxidase); A0A2T3A8N6 (Porphobilinogen deaminase); A0A2T3ABJ2 (Amino_oxidase domain-containing protein); A0A2T3ABU3 (Ferrochelatase); A0A2T3AE95 (Tetrapyrrole methylase); cprA (NADPH--cytochrome P450 reductase) -> Heme metabolic process
A0A2T2ZU59 (Delta-aminolevulinic acid dehydratase); A0A2T3A2L0 (Uroporphyrinogen decarboxylase); A0A2T3A3Y9 (Uncharacterized protein); A0A2T3A7Y4 (Tetrapyrrole biosynthesis, uroporphyrinogen III synthase); A0A2T3A8N6 (Porphobilinogen deaminase); A0A2T3AE95 (Tetrapyrrole methylase) -> Protoporphyrinogen IX metabolic process, and Putative NAD(P)-binding
A0A2T2ZT79 (Lipoyl synthase, mitochondrial); A0A2T2ZX92 (Alcohol dehydrogenase superfamily, zinc-containing protein); A0A2T3A5W3 (Uncharacterized protein); A0A2T3ALD6 (BPL/LPL catalytic domain-containing protein); A0A2T3ALS5 (BPL/LPL catalytic domain-containing protein) -> Lipoic acid metabolism
A0A2T2ZS22 (Succinate dehydrogenase assembly factor 2, mitochondrial); A0A2T3AH26 (Uncharacterized protein); A0A2T3AH42 (Uncharacterized protein); A0A2T3AHB4 (Complex 1 protein-domain-containing protein); A0A2T3AI99 (Fumarate reductase) -> Respiratory chain complex II assembly, and Flavocytochrome c
A0A2T2ZRT3 (Putative MNORI-2 protein); A0A2T2ZSC1 (PUA-like domain-containing protein); A0A2T2ZVF6 (Uncharacterized protein); A0A2T2ZW29 (S-adenosyl-L-methionine-dependent methyltransferase); A0A2T2ZWJ0 (Emopamil binding protein-domain-containing protein); A0A2T2ZWP1 (Wyosine base formation); A0A2T2ZXR1 (Methyltransferase-like protein); A0A2T3A0V4 (Protein CGI121); A0A2T3A127 (Methyltransferase TYW3-domain-containing protein); A0A2T3A2X4 (MT-A70 family); A0A2T3A3P4 (S-adenosyl-L-methionine-dependent methyltransferase); A0A2T3A4M5 (DHBP synthase RibB-like alpha/beta domain-containing protein); A0A2T3AAU1 (Methyltransferase domain-domain-containing protein); A0A2T3ACB3 (Protoglobin-domain-containing protein); A0A2T3AE83 (Alkbh6 protein); A0A2T3AEI7 (Peptide hydrolase); A0A2T3AFH5 (Uncharacterized protein); A0A2T3AFN3 (Uncharacterized protein); A0A2T3AH81 (Dihydrouridine synthase); TSR3 (Ribosome biogenesis protein TSR3); A0A2T3AI69 (Leukotriene A(4) hydrolase); A0A2T3AKZ4 (Uncharacterized protein); KAE1 (tRNA N6-adenosine threonylcarbamoyltransferase); A0A2T3ALK4 (tRNA dimethylallyltransferase); A0A2T3ALW7 (2OG-FeII_Oxy_2 domain-containing protein); A0A2T3AM03 (Peptide hydrolase); A0A2T3AMA7 (Uncharacterized protein); A0A2T3AMI7 (Glycoprotease family-domain-containing protein); A0A2T3ANL7 (2OG-Fe(II) oxygenase) -> tRNA modification, and M28 Zn-Peptidase Glutaminyl Cyclase
A0A2T2ZRT3 (Putative MNORI-2 protein); A0A2T2ZSC1 (PUA-like domain-containing protein); A0A2T2ZVF6 (Uncharacterized protein); A0A2T2ZW29 (S-adenosyl-L-methionine-dependent methyltransferase); A0A2T2ZWP1 (Wyosine base formation); A0A2T2ZXR1 (Methyltransferase-like protein); A0A2T3A0V4 (Protein CGI121); A0A2T3A127 (Methyltransferase TYW3-domain-containing protein); A0A2T3A2X4 (MT-A70 family); A0A2T3A3P4 (S-adenosyl-L-methionine-dependent methyltransferase); A0A2T3A4M5 (DHBP synthase RibB-like alpha/beta domain-containing protein); A0A2T3AAU1 (Methyltransferase domain-domain-containing protein); A0A2T3AE83 (Alkbh6 protein); A0A2T3AEI7 (Peptide hydrolase); A0A2T3AI69 (Leukotriene A(4) hydrolase); A0A2T3AKZ4 (Uncharacterized protein); KAE1 (tRNA N6-adenosine threonylcarbamoyltransferase); A0A2T3ALK4 (tRNA dimethylallyltransferase); A0A2T3ALW7 (2OG-FeII_Oxy_2 domain-containing protein); A0A2T3AM03 (Peptide hydrolase); A0A2T3AMA7 (Uncharacterized protein); A0A2T3AMI7 (Glycoprotease family-domain-containing protein); A0A2T3ANL7 (2OG-Fe(II) oxygenase) -> Mixed, incl. tRNA threonylcarbamoyladenosine modification, and Wybutosine metabolic process
A0A2T2ZRT3 (Putative MNORI-2 protein); A0A2T2ZSC1 (PUA-like domain-containing protein); A0A2T2ZW29 (S-adenosyl-L-methionine-dependent methyltransferase); A0A2T2ZWP1 (Wyosine base formation); A0A2T2ZXR1 (Methyltransferase-like protein); A0A2T3A0V4 (Protein CGI121); A0A2T3A127 (Methyltransferase TYW3-domain-containing protein); A0A2T3A2X4 (MT-A70 family); A0A2T3A3P4 (S-adenosyl-L-methionine-dependent methyltransferase); A0A2T3A4M5 (DHBP synthase RibB-like alpha/beta domain-containing protein); A0A2T3AAU1 (Methyltransferase domain-domain-containing protein); A0A2T3AE83 (Alkbh6 protein); A0A2T3AKZ4 (Uncharacterized protein); KAE1 (tRNA N6-adenosine threonylcarbamoyltransferase); A0A2T3ALW7 (2OG-FeII_Oxy_2 domain-containing protein); A0A2T3AMA7 (Uncharacterized protein); A0A2T3AMI7 (Glycoprotease family-domain-containing protein); A0A2T3ANL7 (2OG-Fe(II) oxygenase) -> Mixed, incl. tRNA threonylcarbamoyladenosine modification, and Wybutosine metabolic process
A0A2T2ZW29 (S-adenosyl-L-methionine-dependent methyltransferase); A0A2T2ZWP1 (Wyosine base formation); A0A2T2ZXR1 (Methyltransferase-like protein); A0A2T3A127 (Methyltransferase TYW3-domain-containing protein); A0A2T3A2X4 (MT-A70 family); A0A2T3A3P4 (S-adenosyl-L-methionine-dependent methyltransferase); A0A2T3AAU1 (Methyltransferase domain-domain-containing protein); A0A2T3AE83 (Alkbh6 protein); A0A2T3AKZ4 (Uncharacterized protein); A0A2T3ALW7 (2OG-FeII_Oxy_2 domain-containing protein); A0A2T3ANL7 (2OG-Fe(II) oxygenase) -> Wybutosine metabolic process, and 2OG-Fe(II) oxygenase superfamily
A0A2T2ZW29 (S-adenosyl-L-methionine-dependent methyltransferase); A0A2T3AAU1 (Methyltransferase domain-domain-containing protein); A0A2T3AE83 (Alkbh6 protein); A0A2T3AKZ4 (Uncharacterized protein); A0A2T3ALW7 (2OG-FeII_Oxy_2 domain-containing protein); A0A2T3ANL7 (2OG-Fe(II) oxygenase) -> eRF1 methyltransferase complex, and 2OG-Fe(II) oxygenase superfamily
A0A2T2ZRT3 (Putative MNORI-2 protein); A0A2T3A0V4 (Protein CGI121); A0A2T3A4M5 (DHBP synthase RibB-like alpha/beta domain-containing protein); KAE1 (tRNA N6-adenosine threonylcarbamoyltransferase); A0A2T3AMA7 (Uncharacterized protein); A0A2T3AMI7 (Glycoprotease family-domain-containing protein) -> tRNA threonylcarbamoyladenosine modification
A0A2T2ZTR2 (BZIP domain-containing protein); A0A2T3ABM6 (Uncharacterized protein); A0A2T3AEA8 (Uncharacterized protein); A0A2T3AIH1 (Uncharacterized protein); A0A2T3ANK3 (Alternative oxidase) -> Mixed, incl. Regulation of TP53 Activity through Methylation, and Oxidoreductase activity, acting on diphenols and related substances as donors, oxygen as acceptor
A0A2T2ZVF6 (Uncharacterized protein); A0A2T3AEI7 (Peptide hydrolase); A0A2T3AI69 (Leukotriene A(4) hydrolase); A0A2T3ALK4 (tRNA dimethylallyltransferase); A0A2T3AM03 (Peptide hydrolase) -> M28 Zn-Peptidase Glutaminyl Cyclase, and Transfer RNA gene-mediated silencing
A0A2T2ZWJ0 (Emopamil binding protein-domain-containing protein); A0A2T3AFH5 (Uncharacterized protein); A0A2T3AFN3 (Uncharacterized protein); A0A2T3AH81 (Dihydrouridine synthase); TSR3 (Ribosome biogenesis protein TSR3) -> Mixed, incl. Emopamil-binding protein, and DUS-like, FMN-binding domain
A0A2T2ZRT5 (Uncharacterized protein); A0A2T2ZSW4 (DNA photolyase); A0A2T2ZUN5 (Uncharacterized protein); A0A2T2ZZN2 (Uncharacterized protein); A0A2T3A0V6 (Uncharacterized protein); A0A2T3A269 (Uncharacterized protein); A0A2T3A3Z8 (Fungal-specific transcription factor domain-domain-containing protein); A0A2T3A585 (Uncharacterized protein); A0A2T3A5Y0 (Clr5 domain-domain-containing protein); A0A2T3A9F3 (F-box domain-containing protein); A0A2T3AA06 (Inhibitor of apoptosis-promoting Bax1-domain-containing protein); A0A2T3AA28 (Uncharacterized protein); A0A2T3AC33 (DASH family cryptochrome); A0A2T3AC42 (Uncharacterized protein); A0A2T3AES2 (F-box domain-containing protein); A0A2T3AG98 (DNA photolyase, FAD-binding/Cryptochrome); A0A2T3AGQ2 (Zn(2)-C6 fungal-type domain-containing protein); A0A2T3AHC7 (Uncharacterized protein); A0A2T3AKY8 (Zn(2)-C6 fungal-type domain-containing protein); A0A2T3AL00 (Uncharacterized protein); A0A2T3AL93 (MYND finger); A0A2T3ALH7 (Kinase-like domain-containing protein) -> Mixed, incl. DNA photolyase, and Leucine-rich repeat, cysteine-containing subtype
A0A2T2ZRT5 (Uncharacterized protein); A0A2T2ZSW4 (DNA photolyase); A0A2T3A0V6 (Uncharacterized protein); A0A2T3A269 (Uncharacterized protein); A0A2T3A3Z8 (Fungal-specific transcription factor domain-domain-containing protein); A0A2T3A585 (Uncharacterized protein); A0A2T3A9F3 (F-box domain-containing protein); A0A2T3AA06 (Inhibitor of apoptosis-promoting Bax1-domain-containing protein); A0A2T3AA28 (Uncharacterized protein); A0A2T3AC33 (DASH family cryptochrome); A0A2T3AC42 (Uncharacterized protein); A0A2T3AES2 (F-box domain-containing protein); A0A2T3AG98 (DNA photolyase, FAD-binding/Cryptochrome); A0A2T3AGQ2 (Zn(2)-C6 fungal-type domain-containing protein); A0A2T3AHC7 (Uncharacterized protein); A0A2T3AL93 (MYND finger); A0A2T3ALH7 (Kinase-like domain-containing protein) -> Mixed, incl. DNA photolyase, and Leucine-rich repeat, cysteine-containing subtype
A0A2T2ZSW4 (DNA photolyase); A0A2T3A0V6 (Uncharacterized protein); A0A2T3A269 (Uncharacterized protein); A0A2T3A585 (Uncharacterized protein); A0A2T3A9F3 (F-box domain-containing protein); A0A2T3AA06 (Inhibitor of apoptosis-promoting Bax1-domain-containing protein); A0A2T3AA28 (Uncharacterized protein); A0A2T3AC33 (DASH family cryptochrome); A0A2T3AC42 (Uncharacterized protein); A0A2T3AES2 (F-box domain-containing protein); A0A2T3AG98 (DNA photolyase, FAD-binding/Cryptochrome); A0A2T3AGQ2 (Zn(2)-C6 fungal-type domain-containing protein) -> Mixed, incl. DNA photolyase, and Leucine-rich repeat, cysteine-containing subtype
A0A2T2ZSW4 (DNA photolyase); A0A2T3A0V6 (Uncharacterized protein); A0A2T3A585 (Uncharacterized protein); A0A2T3AC33 (DASH family cryptochrome); A0A2T3AC42 (Uncharacterized protein); A0A2T3AG98 (DNA photolyase, FAD-binding/Cryptochrome) -> DNA photolyase, and Leucine-rich repeat, cysteine-containing subtype
A0A2T2ZUN5 (Uncharacterized protein); A0A2T2ZZN2 (Uncharacterized protein); A0A2T3A5Y0 (Clr5 domain-domain-containing protein); A0A2T3AKY8 (Zn(2)-C6 fungal-type domain-containing protein); A0A2T3AL00 (Uncharacterized protein) -> Clr5 domain, and Cell differentiation
A0A2T2ZRW7 (RTA1 like protein-domain-containing protein); A0A2T2ZSU2 (Extradiol ring-cleavage dioxygenase, class III enzyme, subunit B); A0A2T2ZT44 (N-acetyltransferase domain-containing protein); A0A2T2ZTU3 (Uncharacterized protein); A0A2T2ZX76 (Uncharacterized protein); A0A2T2ZY35 (RTA1 like protein-domain-containing protein); A0A2T3A372 (Uncharacterized protein); A0A2T3A526 (Acyl-CoA N-acyltransferase); A0A2T3A6V3 (Parasitic phase-specific protein PSP-1); A0A2T3A741 (Uncharacterized protein); A0A2T3A7U6 (ZnMc domain-containing protein); A0A2T3A891 (Alpha/Beta hydrolase protein); A0A2T3A8C7 (RTA1 like protein-domain-containing protein); A0A2T3AAI5 (Uncharacterized protein); A0A2T3ABA9 (Putative RTA1 domain protein); A0A2T3AC17 (Dipeptidase); A0A2T3ACT6 (Optic atrophy 3-like protein); A0A2T3ACV4 (Uncharacterized protein); A0A2T3AFW7 (Putative oxidoreductase CipA); A0A2T3AGL7 (N-acetyltransferase domain-containing protein); A0A2T3AGN7 (Uncharacterized protein); A0A2T3ALF6 (Zn(2)-C6 fungal-type domain-containing protein); A0A2T3AMH8 (Fungal-specific transcription factor domain-containing protein) -> Mixed, incl. RTA-like protein, and Polyketide catabolic process
